# Naphthalene degradation - Elizabethkingia meningoseptica
KEGG pathway emg00626
Organism: Elizabethkingia meningoseptica (Prokaryotes > Bacteria > Bacteroidota > Elizabethkingia)
The steps and any description are KEGG's general ones. This genome's genes are matched to them by orthology.
Class: Metabolism > Xenobiotics biodegradation and metabolism

[Reactions]
  1-Hydroxymethylnaphthalene => 1-Naphthaldehyde. 1-Hydroxymethylnaphthalene + NAD+ <=> 1-Naphthaldehyde + NADH + H+ (R06917, EC 1.1.1.1). Catalysed by alcohol dehydrogenase, propanol-preferring: BBD33_07585.
  (2-Naphthyl)methanol => 2-Naphthaldehyde. (2-Naphthyl)methanol + NAD+ <=> 2-Naphthaldehyde + NADH + H+ (R06927, EC 1.1.1.1). Catalysed by alcohol dehydrogenase, propanol-preferring: BBD33_07585.
